One subsystem of Hypericibacter-adhaerens (paromita98/RECONSTRUCTION-OF-GENOME-SCALE-METABOLIC-MODEL), a genome-scale metabolic model of Hypericibacter adhaerens: 4 reactions and 4 genes.

1. L-histidine ammonia-lyase (urocanate-forming), EC 4.3.1.3
   L-Histidine => NH3 + Urocanate  (cytosol)
   Genes: NZ_CP042582_1_1887181_1885676 or NZ_CP042582_1_5180079_5178592
   KEGG R01168; MetaNetX MNXR100639

2. 4,5-Dihydro-4-oxo-5-imidazolepropanoate hydro-lyase, EC 4.2.1.49
   H2O + Urocanate => H+ + 4-Imidazolone-5-propanoate  (cytosol)
   Genes: NZ_CP042582_1_1873028_1871382
   KEGG R02914; MetaNetX MNXR105150

3. 4-imidazolone-5-propanoate amidohydrolase, EC 3.5.2.7
   H2O + H+ + 4-Imidazolone-5-propanoate => N-Formimino-L-glutamate  (cytosol)
   Genes: NZ_CP042582_1_1877009_1875813
   KEGG R02288; MetaNetX MNXR100896

4. N-Formimino-L-glutamate formiminohydrolase, EC 3.5.3.8
   H2O + N-Formimino-L-glutamate => L-Glutamate + Formamide  (cytosol)
   KEGG R02285; MetaNetX MNXR99593

Genes: NZ_CP042582_1_1887181_1885676, NZ_CP042582_1_5180079_5178592, NZ_CP042582_1_1877009_1875813, NZ_CP042582_1_1873028_1871382

Subsystem: L-histidine degradation I